# RNA degradation - Eubacterium limosum
KEGG pathway elim03018
Organism: Eubacterium limosum (Prokaryotes > Bacteria > Clostridia > Eubacterium)
Derived from the reference map by orthology, which does not show that the pathway is active here.
Class: Genetic Information Processing > Folding, sorting and degradation

The correct processing, quality control and turnover of cellular RNA molecules are critical to many aspects in the expression of genetic information. In eukaryotes, two major pathways of mRNA decay exist and both pathways are initiated by poly(A) shortening of the mRNA. In the 5' to 3' pathway, this is followed by decapping which then permits the 5' to 3' exonucleolytic degradation of transcripts. In the 3' to 5' pathway, the exosome, a large multisubunit complex, plays a key role. The exosome exists in archaeal cells, too. In bacteria, endoribonuclease E, a key enzyme involved in RNA decay and processing, organizes a protein complex called degradosome. RNase E or R interacts with the phosphate-dependent exoribonuclease polynucleotide phosphorylase, DEAD-box helicases, and additional factors in the RNA-degrading complex.

## Genes
B2M23_02310: phosphopyruvate hydratase [K01689; EC 4.2.1.11]
B2M23_17100: polyribonucleotide nucleotidyltransferase [K00962; EC 2.7.7.8]
B2M23_14340: ribonuclease R [K12573; EC 3.1.13.1]
B2M23_07370: ATP-dependent RNA helicase [K05592; EC 5.6.2.7]
B2M23_02545: DNA helicase RecQ [K03654; EC 5.6.2.4]
B2M23_08935: transcription termination factor Rho [K03628]
B2M23_13645: ribonuclease Y [K18682; EC 3.1.-.-]
B2M23_07755: ribonuclease J [K12574; EC 3.1.-.-]
B2M23_14065: 6-phosphofructokinase [K00850; EC 2.7.1.11]
B2M23_08685: molecular chaperone DnaK [K04043]
B2M23_12785: molecular chaperone GroEL [K04077; EC 5.6.1.7]
B2M23_02020: RNA degradosome polyphosphate kinase [K00937; EC 2.7.4.1]
